Organism: Micromonospora palomenae. Proteins placed by automatic annotation (unreviewed entries).

Sub-pathway: FMN from riboflavin (ATP route)
Step 1 of 1: riboflavin kinase (EC 2.7.1.26); FAD synthase (EC 2.7.7.2). Genes: FHX75_1417 (A0A561VJB3)
  riboflavin + ATP = FMN + ADP + H(+) [RHEA:14357]
  FMN + ATP + H(+) = FAD + diphosphate [RHEA:17237]

Pathway: FMN biosynthesis (cofactor biosynthesis) in Micromonospora palomenae.
